AGORA2 Mucispirillum schaedleri ASF457: Tryptophan metabolism
Organism: Mucispirillum schaedleri ASF457
4 reactions and 2 genes.
Reactions are grouped by the subsystem they have in other AGORA2 strains.

- 2 Acetyl-CoA <=> Acetoacetyl-CoA + CoA in the cytoplasm. Acetyl Coenzyme A C-Acetyltransferase (EC 2.3.1.9), encoded by N508_RS02960 or N508_RS02960. Rhea 21039; KEGG R00238; MetaNetX MNXR95194.
- C-(3-Indolyl)-glycerol 3-phosphate + L-serine => Glyceraldehyde 3-phosphate + H2O + L-tryptophan in the cytoplasm. tryptophan synthase (indoleglycerol phosphate) (EC 4.2.1.20), encoded by N508_RS08335 and unknown gene. MetaNetX MNXR7565.
- C-(3-Indolyl)-glycerol 3-phosphate <=> Glyceraldehyde 3-phosphate + Indole in the cytoplasm. (1S,2R)-1-C-(indol-3-yl)glycerol 3-phosphate (EC 4.2.1.20), encoded by unknown gene and N508_RS08335. MetaNetX MNXR9546.
- Indole + L-serine => H2O + L-tryptophan in the cytoplasm. tryptophan synthase (indole) (EC 4.2.1.122, 4.2.1.20), encoded by N508_RS08335 and unknown gene.

Genes: N508_RS02960, N508_RS08335